Organism: Secale cereale
Source: MapMan bin assignment (PLAZA 5.0)

Genes assigned to this bin (1):
- GWHGASIY026140

MapMan bin: RNA biosynthesis > RNA polymerase II-dependent transcription > transcription co-activation > MEDIATOR complex > head module > component MED20
Identifier: 15.3.4.4.1.7
Parent bin: RNA biosynthesis > RNA polymerase II-dependent transcription > transcription co-activation > MEDIATOR complex > head module
